Pathway: Pinene, camphor and geraniol degradation - Metabacillus endolithicus
KEGG pathway menl00907
Organism: Metabacillus endolithicus (Prokaryotes > Bacteria > Bacilli > Metabacillus)
The steps and any description are KEGG's general ones. This genome's genes are matched to them by orthology.
Class: Metabolism > Metabolism of terpenoids and polyketides

[Reactions]
  3-Hydroxy-3-(4-methylpent-3-en-1-yl)glutaryl-CoA => 7-Methyl-3-oxo-6-octenoyl-CoA. 3-Hydroxy-3-(4-methylpent-3-en-1-yl)glutaryl-CoA <=> 7-Methyl-3-oxo-6-octenoyl-CoA + Acetate (R08090, EC 4.1.3.4). Catalysed by hydroxymethylglutaryl-CoA lyase: MVE64_02475.
  7-Methyl-3-oxo-6-octenoyl-CoA => 5-Methylhex-4-enoyl-CoA. 7-Methyl-3-oxo-6-octenoyl-CoA + CoA <=> 5-Methylhex-4-enoyl-CoA + Acetyl-CoA (R08091, EC 2.3.1.16). Catalysed by acetyl-CoA acyltransferase: MVE64_08965.
  5-Methyl-3-oxo-4-hexenoyl-CoA => 3-Methylcrotonyl-CoA. 5-Methyl-3-oxo-4-hexenoyl-CoA + CoA <=> 3-Methylcrotonyl-CoA + Acetyl-CoA (R08095, EC 2.3.1.16). Catalysed by acetyl-CoA acyltransferase: MVE64_08965.
